Organism: Solanum tuberosum

Inferred computationally, by protein orthology, from the curated rice pathway; names of forms and residue numbers follow that pathway's proteins.

Steps:

(1) Binding of IPA1 and TBA1
LOC102579824 -> TB1:IPA1 (SPL14)
Takes place in: nucleoplasm
Where:
  TB1:IPA1 (SPL14) = complex of LOC102579824

Genes (1): LOC102579824

Pathway: Underwater shoot and internode elongation
Plant Reactome R-STU-9030908; GO: response to water (GO:0009415)

Parent pathway: Response to submergence